Enterobacter kobei 070
======================

Carbohydrate-active enzymes of this genome, by CAZy family (locus or protein name [GenBank protein]).
Taxonomy ID: 208224
Lineage: cellular organisms; Bacteria; Pseudomonadati; Pseudomonadota; Gammaproteobacteria; Enterobacterales; Enterobacteriaceae; Enterobacter; Enterobacter cloacae complex
Glycoside Hydrolases (GH) in 74 proteins; GlycosylTransferases (GT) in 44 proteins; Carbohydrate Esterases (CE) in 6 proteins; Auxiliary Activitys (AA) in 1 proteins; Carbohydrate-Binding Modules (CBM) in 15 proteins

GH1
  HA514_16660 [QIP21142.1]
  HA514_00245 [QIP18139.1]
  HA514_18130 [QIP21403.1]
  HA514_07285 [QIP19427.1]
  HA514_18925 (BglA) [QIP21547.1]
GH2
  HA514_16180 (LacZ) [QIP21067.1]
  HA514_05110 [QIP19034.1]
GH3
  HA514_08950 (NagZ) [QIP22464.1]
  HA514_09625 [QIP19858.1]
  HA514_15245 (BglX) [QIP20887.1]
GH4
  HA514_00100 [QIP18111.1]
  HA514_17005 [QIP21202.1]
  HA514_09380 [QIP19816.1]
GH5
  HA514_02545 [QIP18555.1]
GH8
  HA514_22390 [QIP22595.1]
  HA514_22350 (BcsZ) [QIP22594.1]
GH13
  HA514_02350 (TreC) [QIP18522.1]
  HA514_11025 [QIP20117.1]
  HA514_00715 [QIP18228.1]
  HA514_11445 (TreY) [QIP20195.1]
  HA514_12060 [QIP20308.1]
  HA514_14115 (AmyA) [QIP20685.1]
  HA514_23080 [QIP22295.1]
GH18
  HA514_09220 [QIP19785.1]
GH18+CBM5+CBM5
  HA514_07630 [QIP19495.1]
GH19
  HA514_13890 [QIP20646.1]
GH19+CBM73
  HA514_07640 [QIP19497.1]
GH20
  HA514_02370 [QIP18525.1]
GH23
  HA514_03105 (SltY) [QIP18657.1]
  HA514_12935 (EmtA) [QIP20473.1]
  HA514_07635 (IagB) [QIP19496.1]
  HA514_19280 (MltC) [QIP22565.1]
  HA514_17140 (MltF) [QIP21229.1]
GH23+CBM50+CBM50
  HA514_04175 (MltD) [QIP18856.1]
GH24
  HA514_22285 (fragment) [QIP22158.1]
  HA514_03685 [QIP18766.1]
  HA514_04545 [QIP18923.1]
  HA514_05645 [QIP19133.1]
GH31
  HA514_00365 (YicI) [QIP18161.1]
  HA514_22855 [QIP22257.1]
  HA514_07310 [QIP19432.1]
GH32
  HA514_11545 [QIP20212.1]
GH36
  HA514_22695 [QIP22231.1]
GH37
  HA514_22265 (TreF) [QIP22154.1]
  HA514_12915 [QIP20469.1]
GH38
  HA514_06820 (MngB) [QIP19345.1]
  HA514_02330 [QIP18518.1]
GH43
  HA514_03615 [QIP18754.1]
GH43+CBM91
  HA514_02450 [QIP18538.1]
GH65
  HA514_12025 [QIP22495.1]
GH73
  HA514_00720 [QIP18229.1]
  HA514_08785 (FlgJ) [QIP19706.1]
GH77
  HA514_21950 (MalQ) [QIP22096.1]
GH88
  HA514_08255 [QIP19613.1]
GH102
  HA514_18590 (MltA) [QIP21487.1]
GH103
  HA514_18050 (MltB) [QIP21388.1]
GH105
  HA514_13365 [QIP22504.1]
GH108
  HA514_17615 [QIP21312.1]
GH127
  HA514_00695 [QIP18224.1]
GH130
  HA514_23075 [QIP22294.1]
GH154
  HA514_08245 [QIP19611.1]
GH186
  HA514_08605 (MdoG) [QIP19672.1]
  HA514_11090 [QIP20129.1]
GHnc
  HA514_00130 [QIP18117.1]
  HA514_24720 [QIP22750.1]
  HA514_04500 [QIP18914.1]
  HA514_08900 (YceG) [QIP19726.1]
GT2
  HA514_00485 [QIP18184.1]
  HA514_22360 (BcsA) [QIP22171.1]
  HA514_04530 [QIP18920.1]
  HA514_00515 [QIP18190.1]
  HA514_08610 (MdoH) [QIP19673.1]
  HA514_14985 (WcaA) [QIP20839.1]
  HA514_14870 [QIP20816.1]
  HA514_22075 (ArnC) [QIP22591.1]
  HA514_19560 (PgaC) [QIP21656.1]
  HA514_14965 (WcaE) [QIP20835.1]
  HA514_00475 [QIP18182.1]
GT4
  HA514_14865 [QIP20815.1]
  HA514_00555 [QIP18198.1]
  HA514_00490 [QIP18185.1]
  HA514_14940 (WcaI) [QIP20830.1]
  HA514_00495 [QIP18186.1]
  HA514_14910 (WcaL) [QIP20824.1]
GT5
  HA514_24015 (GlgA) [QIP22641.1]
  HA514_21990 (GlgA) [QIP22589.1]
GT9
  HA514_00530 (RfaF) [QIP18193.1]
  HA514_20055 [QIP21746.1]
  HA514_00500 (RfaQ) [QIP18187.1]
  HA514_00525 (RfaC) [QIP18192.1]
GT17
  HA514_13190 [QIP22503.1]
GT19
  HA514_04025 (LpxB) [QIP18832.1]
GT20
  HA514_13505 (OtsA) [QIP20580.1]
GT26
  HA514_23265 (RffM) [QIP22326.1]
GT28
  HA514_03515 (MurG) [QIP18734.1]
GT30
  HA514_00480 (WaaA) [QIP18183.1]
GT35
  HA514_21955 (MalP) [QIP22097.1]
  HA514_24020 (GlgP) [QIP22642.1]
  HA514_21985 (GlgP) [QIP22103.1]
GT51
  HA514_21855 (MrcA) [QIP22077.1]
  HA514_16990 (PbpC) [QIP21199.1]
  HA514_03845 (MrcB) [QIP18796.1]
  HA514_20810 (MtgA) [QIP21882.1]
GT56
  HA514_23275 [QIP22328.1]
GT83
  HA514_22060 (ArnT) [QIP22116.1]
GT119
  HA514_03510 (FtsW) [QIP18733.1]
  HA514_06475 (MrdB) [QIP19288.1]
GT120
  HA514_23270 (WzyE) [QIP22327.1]
GT121
  HA514_00510 [QIP18189.1]
GTnc
  HA514_14975 (WcaC) [QIP20837.1]
  HA514_13865 [QIP20642.1]
CE4
  HA514_08310 (PuuE) [QIP19623.1]
CE4+GH153
  HA514_19555 (PgaB) [QIP21655.1]
CE8
  HA514_07000 [QIP19374.1]
CE9
  HA514_06625 (NagA) [QIP19310.1]
CE11
  HA514_03545 (LpxC) [QIP18740.1]
CEnc
  HA514_09385 (ChbG) [QIP19817.1]
AA10+CBM73
  HA514_02375 (GbpA) [QIP18526.1]
CBM34+GH13
  HA514_04790 (MalZ) [QIP18972.1]
CBM48+GH13
  HA514_11440 (GlgX) [QIP20194.1]
  HA514_24005 (GlgB) [QIP22639.1]
  HA514_22000 (GlgX) [QIP22105.1]
  HA514_11450 (TreZ) [QIP20196.1]
CBM50
  HA514_18285 (NlpD) [QIP21432.1]
  HA514_18860 [QIP21535.1]
  HA514_13270 (MepM) [QIP20535.1]
  HA514_19710 (LysM) [QIP21686.1]
CBMnc+GH13
  HA514_22005 (GlgB) [QIP22106.1]